Enzyme classification > EC_3 hydrolases > EC_3.1 hydrolase acting on ester bond
Chara braunii, MapMan bin assignment (PLAZA 5.0)

Identifier: 50.3.1
Parent bin: Enzyme classification > EC_3 hydrolases

Genes assigned to this bin (27):
CBR_g11219, CBR_g12387, CBR_g12605, CBR_g24225, CBR_g29843, CBR_g29848, CBR_g33941, CBR_g36435, CBR_g37154, CBR_g3721, CBR_g38828, CBR_g39537, CBR_g40954, CBR_g40960, CBR_g41242, CBR_g468, CBR_g48023, CBR_g48024, CBR_g4823, CBR_g48601, CBR_g50311, CBR_g50315, CBR_g50739, CBR_g54144, CBR_g78869,
CBR_g8131, CBR_g9111
